Pathway: DNA replication - Mesoflavibacter sp. HG96
KEGG pathway mesq03030
Organism: Mesoflavibacter sp. HG96 (Prokaryotes > Bacteria > Bacteroidota > Mesoflavibacter)
Genes are placed on KEGG's reference pathway by orthology. The organism may not use every step.
Only part of this genome's gene assignments is listed here.
Class: Genetic Information Processing > Replication and repair

Genes
  C7H62_2721: DNA ligase (NAD(+)) [K01972; EC 6.5.1.2]
  C7H62_2021: Replicative DNA helicase (DnaB) [K02314; EC 5.6.2.3]
  C7H62_0463: DNA primase [K02316; EC 2.7.7.101]
  C7H62_1415: DNA polymerase I [K02335; EC 2.7.7.7]
  C7H62_0784: DEDDh 3'-5' exonuclease domain \/ DNA polymerase III alpha subunit [K02337; EC 2.7.7.7]
  C7H62_2202: DNA polymerase III beta subunit [K02338; EC 2.7.7.7]
  C7H62_2096: DNA polymerase III delta subunit [K02340; EC 2.7.7.7]
  C7H62_1089: DNA polymerase III delta prime subunit [K02341; EC 2.7.7.7]
  C7H62_1893: DNA Pol III Epsilon Chain [K02342; EC 2.7.7.7]
  C7H62_2243: DNA polymerase III epsilon subunit [K02342; EC 2.7.7.7]
  C7H62_2698: DNA polymerase III epsilon subunit [K02342; EC 2.7.7.7]
  C7H62_2325: DNA polymerase III subunits gamma and tau [K02343; EC 2.7.7.7]
  C7H62_1180: Ribonuclease HI-related protein 3 [K03469; EC 3.1.26.4]
  C7H62_0399: Ribonuclease HII [K03470; EC 3.1.26.4]
